Pathway: Ascorbate and aldarate metabolism - Marinomonas primoryensis
KEGG pathway mpri00053
Organism: Marinomonas primoryensis (Prokaryotes > Bacteria > other Gammaproteobacteria > Marinomonas)
Derived from the reference map by orthology, which does not show that the pathway is active here.
Class: Metabolism > Carbohydrate metabolism

[Reactions]
UDP-glucose => UDP-glucuronate. UDP-glucose + H2O + 2 NAD+ <=> UDP-glucuronate + 2 NADH + 2 H+ (R00286, EC 1.1.1.22). Catalysed by UDPglucose 6-dehydrogenase: ugd (MP3633_0829).
L-Galactose => L-Galactono-1,4-lactone. L-Galactose + NAD+ <=> L-Galactono-1,4-lactone + NADH + H+ (R07675, EC 1.1.1.122). Catalysed by D-threo-aldose 1-dehydrogenase: MP3633_0316.
2,5-Dioxopentanoate <=> 2-Oxoglutarate. 2,5-Dioxopentanoate + NADP+ + H2O <=> 2-Oxoglutarate + NADPH + H+ (R00264, EC 1.2.1.26). Catalysed by 2,5-dioxopentanoate dehydrogenase: MP3633_3503, MP3633_0049.
L-Arabinonate <=> 2-Dehydro-3-deoxy-L-arabinonate. L-Arabinonate <=> 2-Dehydro-3-deoxy-L-arabinonate + H2O (R02522, EC 4.2.1.25). Catalysed by L-arabonate dehydrase: MP3633_3504.
